Taurine and hypotaurine metabolism in Clavibacter michiganensis subsp. nebraskensis NCPPB 2581
Subsystem of Path2Models BMID000000142187, a genome-scale metabolic model of Clavibacter michiganensis subsp. nebraskensis NCPPB 2581. It holds 5 reactions and 8 genes.
The model assigns no subsystems; reactions are grouped by the KEGG pathway of their KEGG reaction, so a group may be only a fragment of its pathway. Arrows are two-way because the pipeline did not curate directions.

reaction | equation | compartment | EC | gene rule | PMID
MNXR621_i: L-Alanine:NAD+ oxidoreductase (deaminating) | H2O + L-alanine zwitterion + NAD(+) ⇌ H(+) + NADH(2-) + NH4(+) + pyruvate | intracellular | 1.4.1.1 | ald | -
MNXR32818_i: L-glutamate:NAD+ oxidoreductase (deaminating) | H2O + NAD(+) + L-glutamate ⇌ H(+) + NADH(2-) + NH4(+) + 2-oxoglutarate | intracellular | 1.4.1.2, 1.4.1.3, 1.4.1.4 | CMN_RS07520 or CMN_RS08585 or gltB | -
MNXR4502_i: acetyl-CoA:phosphate acetyltransferase | CoA + acetyl phosphate(2-) ⇌ acetyl-CoA(4-) + phosphate | intracellular | 2.3.1.8 | pta | -
MNXR59275_i: (5-L-glutamyl)-peptide:taurine 5-glutamyltransferase | taurine + (5-L-Glutamyl)-peptide ⇌ a peptide + 5-Glutamyl-taurine | intracellular | 2.3.2.2 | CMN_RS09420 | -
MNXR390_i: ATP:acetate phosphotransferase | acetyl phosphate(2-) + ADP ⇌ acetate + ATP | intracellular | 2.7.2.1, 2.7.2.15 | CMN_RS00455 or CMN_RS04175 | -